Organism: Fusarium nygamai. Proteins placed by automatic annotation (unreviewed entries).

Other members. Genes: FNYG_09375 (A0A2K0W5G2), FNYG_03230 (A0A2K0WN09)

Pathway: protein neddylation (protein modification) in Fusarium nygamai.
